Glyoxylate and dicarboxylate metabolism - Nanchangia anserum
KEGG pathway wik00630
Organism: Nanchangia anserum (Prokaryotes > Bacteria > Actinomycetota > Nanchangia)
Genes are placed on KEGG's reference pathway by orthology. The organism may not use every step.
Class: Metabolism > Carbohydrate metabolism

[Glyoxylate cycle (module M00012, partly present)]
1) Acetyl-CoA + Oxaloacetate <=> Citrate. Citrate + CoA <=> Acetyl-CoA + H2O + Oxaloacetate (R00351, EC 2.3.3.1). Catalysed by citrate synthase: H8R18_01720.
2) Citrate <=> cis-Aconitate. Reaction R01325. No gene is listed for this step.
3) cis-Aconitate <=> Isocitrate. Reaction R01900. No gene is listed for this step.
4) Isocitrate => Glyoxylate. Isocitrate <=> Succinate + Glyoxylate (R00479, EC 4.1.3.1). Catalysed by isocitrate/methylisocitrate lyase: aceA (H8R18_06220).
5) Acetyl-CoA + Glyoxylate <=> (S)-Malate. (S)-Malate + CoA <=> Acetyl-CoA + H2O + Glyoxylate (R00472, EC 2.3.3.9). Catalysed by malate synthase: aceB (H8R18_06215).
6) (S)-Malate <=> Oxaloacetate. (S)-Malate + NAD+ <=> Oxaloacetate + NADH + H+ (R00342, EC 1.1.1.37). Catalysed by malate dehydrogenase: H8R18_01535.

[Further reactions]
Propanoyl-CoA => (S)-Methylmalonyl-CoA. ATP + Propanoyl-CoA + HCO3- <=> ADP + Orthophosphate + (S)-Methylmalonyl-CoA (R01859, EC 6.4.1.3). Catalysed by acetyl-CoA/propionyl-CoA/long-chain acyl-CoA carboxylase, biotin carboxylase, biotin carboxyl carrier protein: H8R18_08430.
2-Phosphoglycolate => Glycolate. 2-Phosphoglycolate + H2O <=> Glycolate + Orthophosphate (R01334, EC 3.1.3.18). Catalysed by phosphoglycolate phosphatase: H8R18_05520.
Hydrogen peroxide => Oxygen. 2 Hydrogen peroxide <=> Oxygen + 2 H2O (R00009, EC 1.11.1.6). Catalysed by catalase: H8R18_06055.
Glyoxylate + L-Glutamate => 2-Oxoglutarate + Glycine. Glycine + 2-Oxoglutarate <=> Glyoxylate + L-Glutamate (R00372, EC 2.6.1.-). Catalysed by 2-aminoadipate transaminase: H8R18_08885.
Glyoxylate => Glycine. L-Alanine + Glyoxylate <=> Pyruvate + Glycine (R00369, EC 2.6.1.-). Catalysed by 2-aminoadipate transaminase: H8R18_08885.
Glycine => L-Serine. 5,10-Methylenetetrahydrofolate + Glycine + H2O <=> Tetrahydrofolate + L-Serine (R00945, EC 2.1.2.1). Catalysed by glycine hydroxymethyltransferase: H8R18_01550.
Glycine => Ammonia. Glycine + Tetrahydrofolate + NAD+ <=> 5,10-Methylenetetrahydrofolate + Ammonia + CO2 + NADH + H+ (R01221, EC 1.4.1.27). Catalysed by dihydrolipoyl dehydrogenase: lpdA (H8R18_03700).
2-Oxoglutarate + Glyoxylate => 2-Hydroxy-3-oxoadipate. 2-Hydroxy-3-oxoadipate + CO2 <=> 2-Oxoglutarate + Glyoxylate (R00474, EC 2.2.1.5). Catalysed by multifunctional 2-oxoglutarate metabolism enzyme: H8R18_01995.
L-Glutamate => L-Glutamine. ATP + L-Glutamate + Ammonia <=> ADP + Orthophosphate + L-Glutamine (R00253, EC 6.3.1.2). Catalysed by glutamine synthetase: H8R18_03675, glnA (H8R18_03955).
N-Formylderivatives => Formate. 10-Formyltetrahydrofolate + H2O <=> Formate + Tetrahydrofolate (R00944, EC 3.5.1.10). Catalysed by formyltetrahydrofolate deformylase: purU (H8R18_01545).
